Organism: Oryzias sinensis. Proteins placed by automatic annotation (unreviewed entries).

Sub-pathway: acetoacetyl-CoA from succinyl-CoA
Step 1 of 1: 3-oxoacid CoA-transferase (EC 2.8.3.5). Genes: ENSOSIG00000021093.1 (A0A8C7ZMB6)
  a 3-oxo acid + succinyl-CoA = a 3-oxoacyl-CoA + succinate [RHEA:24564]
Step 1 of 1: 3-oxoacid CoA-transferase (EC 2.8.3.5). Genes: ENSOSIG00000021093.1 (A0A8C7ZM71)
  a 3-oxo acid + succinyl-CoA = a 3-oxoacyl-CoA + succinate [RHEA:24564]
  acetoacetate + succinyl-CoA = acetoacetyl-CoA + succinate [RHEA:25480]

Pathway: succinyl-CoA degradation (ketone metabolism) in Oryzias sinensis.
